Phospholipid metabolism in Ooceraea biroi

Class: Lipid metabolism. Proteins placed by automatic annotation (unreviewed entries).

Other members. Genes: X777_04370 (A0A026WJX1), X777_15099 (A0A026WVZ5)
